Protein ubiquitination in Giardia muris

Class: Protein modification. Proteins placed by automatic annotation (unreviewed entries).

Other members. Genes: GMRT_10501 (A0A4Z1SS74), GMRT_16105 (A0A4Z1SX86), GMRT_15787 (A0A4Z1T558), GMRT_13478 (A0A4Z1T654)
